Proline degradation in Maribius THAF1

Genome GCF_009363795.1 (Alphaproteobacteria); 2 of 2 orthologous groups present.

- AdhE, Succinate-semialdehyde dehydrogenase (COG1012; EC 1.2.1.16): FIU81_RS02265 (WP_124110884.1, 494 aa), FIU81_RS04840 (WP_124112369.1, 483 aa), FIU81_RS04990 (WP_216644288.1, 775 aa), FIU81_RS05265 (WP_124112443.1, 505 aa), FIU81_RS10480 (WP_124111593.1, 500 aa), FIU81_RS12875 (WP_124110683.1, 456 aa)
  (1) succinate semialdehyde + NADP(+) + H2O = succinate + NADPH + 2 H(+). (2) succinate semialdehyde + NAD(+) + H2O = succinate + NADH + 2 H(+)
- PutA, Proline dehydrogenase (COG0506; EC 1.5.5.2): FIU81_RS09860 (WP_124111700.1, 1130 aa)
  L-proline + a quinone = (S)-1-pyrroline-5-carboxylate + a quinol + H(+)
